L-phenylalanine degradation in Pseudomonas cremoricolorata

Class: Amino-acid degradation. Proteins placed by automatic annotation (unreviewed entries).

Sub-pathway: acetoacetate and fumarate from L-phenylalanine
Step 1 of 6: phenylalanine 4-monooxygenase (EC 1.14.16.1). Genes: phhA (LK03_12185, A0A089WTY3)
  (6R)-L-erythro-5,6,7,8-tetrahydrobiopterin + L-phenylalanine + O2 = (4aS,6R)-4a-hydroxy-L-erythro-5,6,7,8-tetrahydrobiopterin + L-tyrosine [RHEA:20273]
Step 4 of 6: homogentisate 1,2-dioxygenase (EC 1.13.11.5). Genes: hmgA (LK03_09740, A0A089YCN7)
  homogentisate + O2 = 4-maleylacetoacetate + H(+) [RHEA:15449]

Not placed at a step:
Other members. Genes: LK03_09745 (A0A089WQV3)
